Organism: Oryzihumus leptocrescens. Proteins placed by automatic annotation (unreviewed entries).

Sub-pathway: D-glyceraldehyde 3-phosphate and beta-D-fructose 6-phosphate from D-ribose 5-phosphate and D-xylulose 5-phosphate (non-oxidative stage)
Step 2 of 3: transaldolase (EC 2.2.1.2). Genes: tal (FB474_2034, A0A542ZK28)
  D-sedoheptulose 7-phosphate + D-glyceraldehyde 3-phosphate = D-erythrose 4-phosphate + beta-D-fructose 6-phosphate [RHEA:17053]

Sub-pathway: D-ribulose 5-phosphate from D-glucose 6-phosphate (oxidative stage)
Step 1 of 3: glucose-6-phosphate dehydrogenase (NADP(+)) (EC 1.1.1.49); glucose-6-phosphate dehydrogenase [NAD(P)(+)] (EC 1.1.1.363). Genes: zwf (FB474_2036, A0A542ZKE6)
  D-glucose 6-phosphate + NADP(+) = 6-phospho-D-glucono-1,5-lactone + NADPH + H(+) [RHEA:15841]
Step 2 of 3: 6-phosphogluconolactonase (EC 3.1.1.31). Genes: pgl (FB474_2038, A0A542ZJW3)
  6-phospho-D-glucono-1,5-lactone + H2O = 6-phospho-D-gluconate + H(+) [RHEA:12556]

Pathway: pentose phosphate pathway (carbohydrate degradation) in Oryzihumus leptocrescens.
